Type IVB secretion/DNA transfer system in Desulfosarcina alkanivorans PL12

Genome GCF_009688945.1 (Thermodesulfobacteriota); 1 of 7 orthologous groups present.

- DotG, Type IVB secretion/DNA transfer system protein DotG/IcmE, contains pentapeptide repeats (COG1357): DSCA_RS05500 (WP_155315470.1, 603 aa), DSCA_RS05505 (WP_155315471.1, 736 aa), DSCA_RS08395 (WP_167527670.1, 313 aa), DSCA_RS31590 (WP_155320206.1, 444 aa)
Not found in this genome: DotC (COG6034), DotD (COG6035), DotE (COG6036), DotF (COG6037), DotH (COG6038), DotN (COG6039)
